Nitrotoluene degradation - Fulvivirga ligni
KEGG pathway flw00633
Organism: Fulvivirga ligni (Prokaryotes > Bacteria > Bacteroidota > Fulvivirga)
Genes are placed on KEGG's reference pathway by orthology. The organism may not use every step.
Class: Metabolism > Xenobiotics biodegradation and metabolism

## Reactions
Trinitrotoluene => 4-Hydroxylamino-2,6-dinitrotoluene. Trinitrotoluene + 2 NADPH + 2 H+ <=> 4-Hydroxylamino-2,6-dinitrotoluene + 2 NADP+ + H2O (R08014, EC 1.-.-.-). Catalysed by N-ethylmaleimide reductase: LVD16_14225, LVD16_23630, LVD16_24710.
Trinitrotoluene => 4-Hydroxylamino-2,6-dinitrotoluene. Trinitrotoluene + 2 NADH + 2 H+ <=> 4-Hydroxylamino-2,6-dinitrotoluene + 2 NAD+ + H2O (R08017, EC 1.-.-.-). Catalysed by N-ethylmaleimide reductase: LVD16_14225, LVD16_23630, LVD16_24710.
Trinitrotoluene => 2-Hydroxylamino-4,6-dinitrotoluene. Trinitrotoluene + 2 NADH + 2 H+ <=> 2-Hydroxylamino-4,6-dinitrotoluene + 2 NAD+ + H2O (R08042, EC 1.-.-.-). Catalysed by N-ethylmaleimide reductase: LVD16_14225, LVD16_23630, LVD16_24710.
